RNA biosynthesis > transcriptional regulation > Homeobox  transcription factor superfamily > transcription factor (HD-ZIP III)
Amborella trichopoda, MapMan bin assignment (PLAZA 5.0)

Identifier: 15.5.3.2
Parent bin: RNA biosynthesis > transcriptional regulation > Homeobox  transcription factor superfamily

Genes assigned to this bin (3):
- ATR0048G047
- ATR0165G014
- ATR0705G054
